# Biotin metabolism - Arcobacter venerupis
KEGG pathway avp00780
Organism: Arcobacter venerupis (Prokaryotes > Bacteria > Campylobacterota > Arcobacter)
Derived from the reference map by orthology, which does not show that the pathway is active here.
Class: Metabolism > Metabolism of cofactors and vitamins

## Biotin biosynthesis, pimeloyl-ACP/CoA => biotin (module M00123, complete in this genome)
1. Pimeloyl-[acyl-carrier protein] => 8-Amino-7-oxononanoate. Pimeloyl-[acyl-carrier protein] + L-Alanine <=> 8-Amino-7-oxononanoate + Acyl-carrier protein + CO2 (R10124, EC 2.3.1.47). Catalysed by 8-amino-7-oxononanoate synthase: bioF (AVENP_0388).
2. New starting compound: Pimeloyl-CoA => 8-Amino-7-oxononanoate. Pimeloyl-CoA + L-Alanine <=> 8-Amino-7-oxononanoate + CoA + CO2 (R03210, EC 2.3.1.47). Catalysed by 8-amino-7-oxononanoate synthase: bioF.
3. 8-Amino-7-oxononanoate => 7,8-Diaminononanoate. S-Adenosyl-L-methionine + 8-Amino-7-oxononanoate <=> S-Adenosyl-4-methylthio-2-oxobutanoate + 7,8-Diaminononanoate (R03231, EC 2.6.1.62). Catalysed by adenosylmethionine---8-amino-7-oxononanoate aminotransferase: bioA (AVENP_2265).
4. 7,8-Diaminononanoate => Dethiobiotin. ATP + 7,8-Diaminononanoate + CO2 <=> ADP + Orthophosphate + Dethiobiotin (R03182, EC 6.3.3.3). Catalysed by dethiobiotin synthetase: bioD (AVENP_2535).
5. Dethiobiotin => Biotin. Dethiobiotin + Sulfur donor + 2 S-Adenosyl-L-methionine + 2 e- + 2 H+ <=> Biotin + 2 L-Methionine + 2 5'-Deoxyadenosine (R01078, EC 2.8.1.6). Catalysed by biotin synthase: bioB (AVENP_2952).

## Pimeloyl-ACP biosynthesis, BioC-BioH pathway, malonyl-ACP => pimeloyl-ACP (module M00572, partly present)
1. Malonyl-[acyl-carrier protein] => Malonyl-[acp] methyl ester. S-Adenosyl-L-methionine + Malonyl-[acyl-carrier protein] <=> S-Adenosyl-L-homocysteine + Malonyl-[acp] methyl ester (R09543, EC 2.1.1.197). Catalysed by malonyl-CoA O-methyltransferase: AVENP_3041.
2. Malonyl-[acp] methyl ester => 3-Ketoglutaryl-[acp] methyl ester. Malonyl-[acp] methyl ester + Malonyl-[acyl-carrier protein] <=> 3-Ketoglutaryl-[acp] methyl ester + CO2 + Acyl-carrier protein (R10115, EC 2.3.1.179). Catalysed by 3-oxoacyl-[acyl-carrier-protein] synthase II: fabF (AVENP_2740).
3. 3-Ketoglutaryl-[acp] methyl ester => 3-Hydroxyglutaryl-[acp] methyl ester. 3-Ketoglutaryl-[acp] methyl ester + NADPH + H+ <=> 3-Hydroxyglutaryl-[acp] methyl ester + NADP+ (R10116, EC 1.1.1.100). Catalysed by 3-oxoacyl-[acyl-carrier protein] reductase: AVENP_2354, fabG (AVENP_2738), AVENP_2938.
4. 3-Hydroxyglutaryl-[acp] methyl ester => Enoylglutaryl-[acp] methyl ester. 3-Hydroxyglutaryl-[acp] methyl ester <=> Enoylglutaryl-[acp] methyl ester + H2O (R10117, EC 4.2.1.59). Catalysed by 3-hydroxyacyl-[acyl-carrier-protein] dehydratase: fabZ (AVENP_2991).
5. Enoylglutaryl-[acp] methyl ester => Glutaryl-[acp] methyl ester. Enoylglutaryl-[acp] methyl ester + NADPH + H+ <=> Glutaryl-[acp] methyl ester + NADP+ (R10118, EC 1.3.1.10). Catalysed by enoyl-[acyl-carrier protein] reductase I: fabI (AVENP_2808).
6. Glutaryl-[acp] methyl ester => 3-Ketopimeloyl-[acp] methyl ester. Glutaryl-[acp] methyl ester + Malonyl-[acyl-carrier protein] <=> 3-Ketopimeloyl-[acp] methyl ester + CO2 + Acyl-carrier protein (R10119, EC 2.3.1.179). Catalysed by 3-oxoacyl-[acyl-carrier-protein] synthase II: fabF.
7. 3-Ketopimeloyl-[acp] methyl ester => 3-Hydroxypimeloyl-[acp] methyl ester. 3-Ketopimeloyl-[acp] methyl ester + NADPH + H+ <=> 3-Hydroxypimeloyl-[acp] methyl ester + NADP+ (R10120, EC 1.1.1.100). Catalysed by 3-oxoacyl-[acyl-carrier protein] reductase: AVENP_2354, fabG, AVENP_2938.
8. 3-Hydroxypimeloyl-[acp] methyl ester => Enoylpimeloyl-[acp] methyl ester. 3-Hydroxypimeloyl-[acp] methyl ester <=> Enoylpimeloyl-[acp] methyl ester + H2O (R10121, EC 4.2.1.59). Catalysed by 3-hydroxyacyl-[acyl-carrier-protein] dehydratase: fabZ.
9. Enoylpimeloyl-[acp] methyl ester => Pimeloyl-[acyl-carrier protein] methyl ester. Enoylpimeloyl-[acp] methyl ester + NADPH + H+ <=> Pimeloyl-[acyl-carrier protein] methyl ester + NADP+ (R10122, EC 1.3.1.10). Catalysed by enoyl-[acyl-carrier protein] reductase I: fabI.
10. Pimeloyl-[acyl-carrier protein] methyl ester => Pimeloyl-[acyl-carrier protein]. Reaction R09725. No gene is listed for this step.

## Further reactions
* 8-Amino-7-(carboxyamino)nonanoate => Dethiobiotin. 8-Amino-7-(carboxyamino)nonanoate + ATP <=> Dethiobiotin + ADP + Orthophosphate (R12934, EC 6.3.3.3). Catalysed by dethiobiotin synthetase: bioD.
* Biotin => Biotinyl-5'-AMP. ATP + Biotin <=> Diphosphate + Biotinyl-5'-AMP (R01074, EC 6.3.4.15). Catalysed by BirA family transcriptional regulator, biotin operon repressor / biotin---[acetyl-CoA-carboxylase] ligase: birA (AVENP_2225).
* Biotinyl-5'-AMP => Holo-[carboxylase]. Biotinyl-5'-AMP + Apo-[carboxylase] <=> AMP + Holo-[carboxylase] (R05145, EC 6.3.4.15). Catalysed by BirA family transcriptional regulator, biotin operon repressor / biotin---[acetyl-CoA-carboxylase] ligase: birA.

## Modules complete in this genome
* Biotin biosynthesis, pimeloyl-ACP/CoA => biotin (M00123)
